Pyrimidine metabolism in unclassified Faecalibacterium (metagenomic species pangenome msp_0690)
Subsystem of Gut microbiome atlas model msp_0690, a genome-scale metabolic model of unclassified Faecalibacterium (metagenomic species pangenome msp_0690). It holds 44 reactions.
The model file names no subsystems; reactions are grouped by the subsystem or pathway that their identifiers have in BiGG, VMH, KEGG or MetaCyc, so a group may be only a fragment of its pathway.

reaction | equation | compartment | EC | gene rule | PMID
rxn00362: Cytidine-5'-monophosphate phosphoribo(deoxyribo)hydrolase | H2O + CMP <=> ribose-5-phosphate + Cytosine | cytosol | 3.2.2.10 | - | -
rxn01648: Cytidine:orthophosphate alpha-D-ribosyltransferase | Phosphate + H+ + Cytidine <=> Cytosine + Ribose 1-phosphate | cytosol | 2.4.2.2 | - | -
rxn01366: Uridine:orthophosphate ribosyltransferase | Phosphate + H+ + Uridine <=> Uracil + Ribose 1-phosphate | cytosol | 2.4.2.2, 2.4.2.3 | - | -
rxn00711: UMP:pyrophosphate phosphoribosyltransferase | Uracil + PRPP => PPi + UMP | cytosol | 2.4.2.9 | - | -
rxn00119: ATP:nucleoside-phosphate phosphotransferase | ATP + UMP <=> ADP + UDP | cytosol | 2.7.4.4, 2.7.4.14, 2.7.4.22, 2.7.4.- | - | -
rxn00708: Uridine 5'-monophosphate phosphohydrolase | H2O + UMP => Phosphate + H+ + Uridine | cytosol | 3.1.3.5, 3.1.3.5 | - | -
rxn00709: ATP:uridine 5'-phosphotransferase | ATP + Uridine => ADP + UMP | cytosol | 2.7.1.48 | - | -
rxn00710: Orotidine-5'-phosphate carboxy-lyase | H+ + Orotidylic acid <=> CO2 + UMP | cytosol | 4.1.1.23 | - | -
rxn00712: UTP:uridine 5'-phosphotransferase | UTP + Uridine => UDP + UMP | cytosol | 2.7.1.48 | - | -
rxn00713: GTP:uridine 5'-phosphotransferase | GTP + Uridine => GDP + UMP | cytosol | 2.7.1.48 | - | -
rxn00715: ITP:uridine 5'-phosphotransferase | ITP + Uridine => IDP + UMP | cytosol | 2.7.1.48 | - | -
rxn01370: dGTP:uridine 5'-phosphotransferase | dGTP + Uridine => UMP + dGDP | cytosol | 2.7.1.48 | - | -
rxn01679: dUTP:uridine 5'-phosphotransferase | Uridine + dUTP => UMP + dUDP | cytosol | 2.7.1.48 | - | -
rxn01517: ATP:dTMP phosphotransferase | ATP + dUMP <=> ADP + dUDP | cytosol | 2.7.4.4, 2.7.4.9 | - | -
rxn01799: deoxyuridine:orthophosphate 2-deoxy-D-ribosyltransferase | Phosphate + H+ + Deoxyuridine <=> Uracil + deoxyribose-1-phosphate | cytosol | 2.4.2.1, 2.4.2.4, 2.4.2.23, 2.4.2.2 | - | -
rxn01146: Thymidine:orthophosphate deoxyribosyltransferase | Phosphate + H+ + Thymidine <=> Thymine + deoxyribose-1-phosphate | cytosol | 2.4.2.4 | - | -
rxn06247: Nucleoside:purine(pyrimidine) deoxy-D-ribosyltransferase | Thymidine + Base <=> Thymine + 2-Deoxy-D-ribosyl-base | cytosol | 2.4.2.6 | - | -
rxn00363: Cytidine-5'-monophosphate phosphohydrolase | H2O + CMP => Phosphate + H+ + Cytidine | cytosol | 3.1.3.5, 3.1.3.5 | - | -
rxn00365: ATP:cytidine 5'-phosphotransferase | ATP + Cytidine => ADP + CMP | cytosol | 2.7.1.48 | - | -
rxn00368: UTP:cytidine 5'-phosphotransferase | UTP + Cytidine => UDP + CMP | cytosol | 2.7.1.48 | - | -
rxn00369: GTP:cytidine 5'-phosphotransferase | GTP + Cytidine => GDP + CMP | cytosol | 2.7.1.48 | - | -
rxn00707: ITP:cytidine 5'-phosphotransferase | ITP + Cytidine => CMP + IDP | cytosol | 2.7.1.48 | - | -
rxn01368: Cytidine aminohydrolase | H2O + H+ + Cytidine => NH3 + Uridine | cytosol | 3.5.4.5 | - | -
rxn01510: dGTP:cytidine 5'-phosphotransferase | dGTP + Cytidine => CMP + dGDP | cytosol | 2.7.1.48 | - | -
rxn01706: dUTP:cytidine 5'-phosphotransferase | dUTP + Cytidine => CMP + dUDP | cytosol | 2.7.1.48 | - | -
rxn00364: ATP:CMP phosphotransferase | ATP + CMP <=> ADP + CDP | cytosol | 2.7.4.14 | - | -
rxn00410: UTP:ammonia ligase(ADP-forming) | ATP + NH3 + UTP <=> ADP + Phosphate + CTP + 2 H+ | cytosol | 6.3.4.2 | - | -
rxn00412: UTP:ammonia ligase(ADP-forming) | H2O + ATP + L-Glutamine + UTP => ADP + Phosphate + L-Glutamate + CTP + 2 H+ | cytosol | 6.3.4.2 | - | -
rxn00414: Carbon-dioxide:L-glutamine amido-ligase (ADP-forming, | H2O + 2 ATP + L-Glutamine + H2CO3 => 2 ADP + Phosphate + L-Glutamate + H+ + Carbamoylphosphate | cytosol | 6.3.5.5 | - | -
rxn01018: Carbamoyl-phosphate:L-aspartate carbamoyltransferase | L-Aspartate + Carbamoylphosphate => Phosphate + 2 H+ + N-Carbamoyl-L-aspartate | cytosol | 2.1.3.2 | - | -
rxn01465: (S)-Dihydroorotate amidohydrolase | H2O + S-Dihydroorotate <=> H+ + N-Carbamoyl-L-aspartate | cytosol | 3.5.2.3 | - | -
rxn01361: (S)-Dihydroorotate:(acceptor) oxidoreductase | NADH + H+ + Orotate => NAD + S-Dihydroorotate | cytosol | 1.3.1.14, 1.3.99.11, 1.3.3.2 | - | -
rxn01362: Orotidine-5'-phosphate:pyrophosphate phosphoribosyltransferase | PRPP + Orotate => PPi + Orotidylic acid | cytosol | 2.4.2.10 | - | -
rxn01513: ATP:dTMP phosphotransferase | ATP + dTMP <=> ADP + dTDP | cytosol | 2.7.4.12, 2.7.4.9 | - | -
rxn01800: Deoxycytidine aminohydrolase | H2O + H+ + Deoxycytidine => NH3 + Deoxyuridine | cytosol | 3.5.4.14, 3.5.4.5 | - | -
rxn01518: ATP:deoxyuridine 5'-phosphotransferase | ATP + Deoxyuridine => ADP + dUMP | cytosol | 2.7.1.21 | - | -
rxn01521: 5'-nucleotidase (dUMP) | H2O + dUMP => Phosphate + H+ + Deoxyuridine | cytosol | 3.1.3.5, 3.1.3.5 | - | -
rxn02522: 2',3'-Cyclic UMP 3'-nucleotidohydrolase | H2O + 2',3'-Cyclic UMP => 3'-UMP | cytosol | 3.1.4.16 | - | -
rxn01367: Uridine 3'-monophosphate phosphohydrolase | H2O + 3'-UMP => Phosphate + H+ + Uridine | cytosol | 3.1.3.6 | - | -
rxn02762: 2',3'-Cyclic CMP 3'-nucleotidohydrolase | H2O + 2',3'-Cyclic CMP => 3'-CMP | cytosol | 3.1.4.16 | - | -
rxn01704: Cytidine 3'-phosphate phosphohydrolase | H2O + 3'-CMP => Phosphate + H+ + Cytidine | cytosol | 3.1.3.6 | - | -
rxn05236: Ribonucleotide reductase: UTP | UTP + trdrd => H2O + dUTP + trdox | cytosol | 1.17.4.2 | - | -
rxn01519: dUTP nucleotidohydrolase | H2O + dUTP => PPi + dUMP | cytosol | 3.6.1.19, 3.6.1.23 | - | -
rxn05289: TRDR | NADP + trdrd => NADPH + H+ + trdox | cytosol | 1.6.4.5, 1.8.1.9 | - | -